Organism: Zea mays CML322
Source: MaizeGDB_E2P2_CML322 E2P2 pathway table (computationally predicted pathway/genome database)

Reaction steps:
1. L-tyrosine => 4-coumarate + ammonium (EC 4.3.1.23, 4.3.1.25)
   no enzyme is linked to this step in the database
2. 4-coumarate + dioxygen + FADH2 => trans-caffeate + H2O + FAD + H+ (EC 1.14.14)
   no enzyme is linked to this step in the database
3. L-tyrosine + dioxygen + FADH2 => L-dopa + H2O + FAD + H+ (EC 1.14.14)
   no enzyme is linked to this step in the database
4. L-dopa => trans-caffeate + ammonium (EC 4.3.1.23, 4.3.1.25)
   no enzyme is linked to this step in the database
5. trans-caffeate + coenzyme A + ATP => (E)-caffeoyl-CoA + AMP + diphosphate (EC 6.2.1.12)
   enzyme: 4-coumarate--CoA ligase, encoded by Zm00025ab002800, Zm00025ab004890, Zm00025ab042230, Zm00025ab184770, Zm00025ab195240, Zm00025ab242720, Zm00025ab404230, Zm00025ab419250
   follows step 2
6. S-adenosyl-L-methionine + (E)-caffeoyl-CoA => H+ + feruloyl-CoA + S-adenosyl-L-homocysteine (EC 2.1.1.104)
   enzyme: caffeoyl-CoA O-methyltransferase, encoded by Zm00025ab104920, Zm00025ab206950, Zm00025ab206960, Zm00025ab273800, Zm00025ab283140, Zm00025ab389710, Zm00025ab432910
7. feruloyl-CoA + 2-oxoglutarate + dioxygen => 6'-hydroxyferuloyl-CoA + succinate + CO2 (EC 1.14.11)
   no enzyme is linked to this step in the database
8. 6'-hydroxyferuloyl-CoA => scopoletin + coenzyme A (spontaneous)
9. (E)-caffeoyl-CoA + 2-oxoglutarate + dioxygen => 2,4,6-trihydroxycinnamoyl-CoA + succinate + CO2 (EC 1.14.11)
   no enzyme is linked to this step in the database
   follows step 5
10. 2,4,6-trihydroxycinnamoyl-CoA => esculetin + coenzyme A
   no enzyme is linked to this step in the database
11. 4-coumarate + coenzyme A + ATP => (E)-4-coumaroyl-CoA + AMP + diphosphate (EC 6.2.1.12)
   enzyme: 4-coumarate--CoA ligase, encoded by Zm00025ab002800, Zm00025ab004890, Zm00025ab042230, Zm00025ab184770, Zm00025ab195240, Zm00025ab242720, Zm00025ab404230, Zm00025ab419250
   follows step 1
12. (E)-4-coumaroyl-CoA + 2-oxoglutarate + dioxygen => 2,4-dihydroxycinnamoyl-CoA + succinate + CO2 (EC 1.14.11)
   no enzyme is linked to this step in the database
13. 2,4-dihydroxycinnamoyl-CoA => umbelliferone + coenzyme A (spontaneous)

Genes (15): Zm00025ab002800, Zm00025ab004890, Zm00025ab042230, Zm00025ab184770, Zm00025ab195240, Zm00025ab242720, Zm00025ab404230, Zm00025ab419250, Zm00025ab104920, Zm00025ab206950, Zm00025ab206960, Zm00025ab273800, Zm00025ab283140, Zm00025ab389710, Zm00025ab432910

The pathway described above is: coumarins biosynthesis (engineered)

Identifier: PWY-7398
Pathway class: Coumarins Biosynthesis
Evidence in the reference record: experimental
References: PMID 23644174, 25927349

Summary (from the reference record of this pathway):
General Background Coumarins are a major group of plant natural products derived from the phenylpropanoid pathway. At least 1000 natural occurring coumarins, among them about 300 simple coumarins, have been found in many families of higher plants. Coumarins and their derivatives are used in many therapeutic applications including anti-bacterial agents, anti-inflammation, central nervous system stimulants, and anti-coagulants. Synthetic derivatives of 4-hydroxycoumarin such as warfarin, phenprocoumon, and acenocoumarol are among the most widely prescribed anticoagulant pharmaceuticals for the prevention and treatment of thrombosis and embolism. In addition, coumarins may have therapeutic roles in the treatment of cancers and AIDS [PMID 15579072, 17497014, 16570501, 18991629]. About This Pathway This pathway provides the de novo biosynthesis in Escherichia coli of the simple coumarins scopoletin, umbelliferone, and esculetin by connecting the coumarin formation reactions with the bacterial primary metabolism. In plants coumarins are derived from L-phenylalanine (see phenylpropanoid biosynthesis, initial reactions). In that pathway, 4-coumarate is formed from L-phenylalanine in two steps, catalyzed by EC 4.3.1.25, phenylalanine/tyrosine ammonia-lyase and EC 1.14.13.11, trans-cinnamate 4-monooxygenase, which is a cytochorme P-450 hydroxylase. Since the functional expression of plant P-450 enzymes is always difficult in bacterial systems due to their requirement for anchorage on endoplasmic reticulum and redox partners, this engineered pathway (described in [PMID 21320631]) starts with the enzyme EC 4.3.1.23, tyrosine ammonia-lyase, which converts L-tyrosine to 4-coumarate in a single step. The enzyme that was selected for this pathway is from the red yeast Rhodotorula glutinis, since it has a high activity with L-tyrosine [PMID 17204442]. The addition of the plant enzymes EC 6.2.1.12, 4-coumarate—CoA ligase and 4-coumaroyl 2'-hydroxylase enable the synthesis of umbelliferone [PMID 22168819]. The synthesis of scopoletin and esculetin involves a second challenge regarding the formation of the intermediate trans-caffeoyl-CoA. In plants, trans-caffeoyl-CoA is produced from 4-coumarate by two enzymes, one of which, EC 1.14.13.36, 5-O-(4-coumaroyl)-D-quinate 3′-monooxygenase, is another P-450 enzyme (see phenylpropanoid biosynthesis). To bypass that enzyme, this pathway utilizes the bacterial enzyme EC 1.14.14.9, 4-hydroxyphenylacetate 3-monooxygenase (encoded in Escherichia coli W by the hpaB gene) that can catalyze the hydroxylation of 4-coumarate to trans-caffeate [PMID 22475509], which is converted to trans-caffeoyl-CoA by the plant enzyme EC 6.2.1.12, 4-coumarate—CoA ligase. Once trans-caffeoyl-CoA is formed, esculetin can be produced by including the plant enzyme feruloyl-CoA 6'-hydroxylase [PMID 25927349], and scopoletin is produced by adding the plant enzyme EC 2.1.1.104, caffeoyl-CoA O-methyltransferase [PMID 18547395]. It should be notes that the final conversion in each case involves a trans-cis isomerization followed by a subsequent lactonization to close the side chain. The exact mechanism is unknown, and while no enzyme has been identified, the reaction is likely to proceed spontaneously.
